A KEGG organism pathway
Organism: Desulfovibrio subterraneus (Prokaryotes > Bacteria > Thermodesulfobacteriota > Desulfovibrio)
Genes are placed on KEGG's reference pathway by orthology. The organism may not use every step.

[Reaction sequence 1]
1) Pimeloyl-[acyl-carrier protein] => 8-Amino-7-oxononanoate. Pimeloyl-[acyl-carrier protein] + L-Alanine <=> 8-Amino-7-oxononanoate + Acyl-carrier protein + CO2 (R10124, EC 2.3.1.47). Catalysed by 8-amino-7-oxononanoate synthase: LN040_10350.
2) New starting compound: Pimeloyl-CoA => 8-Amino-7-oxononanoate. Pimeloyl-CoA + L-Alanine <=> 8-Amino-7-oxononanoate + CoA + CO2 (R03210, EC 2.3.1.47). Catalysed by 8-amino-7-oxononanoate synthase: LN040_10350.
3) 8-Amino-7-oxononanoate => 7,8-Diaminononanoate. S-Adenosyl-L-methionine + 8-Amino-7-oxononanoate <=> S-Adenosyl-4-methylthio-2-oxobutanoate + 7,8-Diaminononanoate (R03231, EC 2.6.1.62). Catalysed by adenosylmethionine---8-amino-7-oxononanoate aminotransferase: bioA (LN040_10320).
4) 7,8-Diaminononanoate => Dethiobiotin. ATP + 7,8-Diaminononanoate + CO2 <=> ADP + Orthophosphate + Dethiobiotin (R03182, EC 6.3.3.3). Catalysed by dethiobiotin synthetase: bioD (LN040_10355).
5) Dethiobiotin => Biotin. Dethiobiotin + Sulfur donor + 2 S-Adenosyl-L-methionine + 2 e- + 2 H+ <=> Biotin + 2 L-Methionine + 2 5'-Deoxyadenosine (R01078, EC 2.8.1.6). Catalysed by biotin synthase: hydE (LN040_08660), bioB (LN040_10315).

[Reaction sequence 2 (genes listed for only part of it)]
1) Malonyl-[acyl-carrier protein] => Malonyl-[acp] methyl ester. Reaction R09543. No gene is listed for this step.
2) Malonyl-[acp] methyl ester => 3-Ketoglutaryl-[acp] methyl ester. Malonyl-[acp] methyl ester + Malonyl-[acyl-carrier protein] <=> 3-Ketoglutaryl-[acp] methyl ester + CO2 + Acyl-carrier protein (R10115, EC 2.3.1.179). Catalysed by 3-oxoacyl-[acyl-carrier-protein] synthase II: LN040_10340, fabF (LN040_17645).
3) 3-Ketoglutaryl-[acp] methyl ester => 3-Hydroxyglutaryl-[acp] methyl ester. 3-Ketoglutaryl-[acp] methyl ester + NADPH + H+ <=> 3-Hydroxyglutaryl-[acp] methyl ester + NADP+ (R10116, EC 1.1.1.100). Catalysed by 3-oxoacyl-[acyl-carrier protein] reductase: LN040_10330, fabG (LN040_17655).
4) 3-Hydroxyglutaryl-[acp] methyl ester => Enoylglutaryl-[acp] methyl ester. 3-Hydroxyglutaryl-[acp] methyl ester <=> Enoylglutaryl-[acp] methyl ester + H2O (R10117, EC 4.2.1.59). Catalysed by 3-hydroxyacyl-[acyl-carrier-protein] dehydratase: fabZ (LN040_05690), LN040_10325.
5) Enoylglutaryl-[acp] methyl ester => Glutaryl-[acp] methyl ester. Enoylglutaryl-[acp] methyl ester + NADPH + H+ <=> Glutaryl-[acp] methyl ester + NADP+ (R10118, EC 1.3.1.10). Catalysed by enoyl-[acyl-carrier protein] reductase I: LN040_07390.
6) Glutaryl-[acp] methyl ester => 3-Ketopimeloyl-[acp] methyl ester. Glutaryl-[acp] methyl ester + Malonyl-[acyl-carrier protein] <=> 3-Ketopimeloyl-[acp] methyl ester + CO2 + Acyl-carrier protein (R10119, EC 2.3.1.179). Catalysed by 3-oxoacyl-[acyl-carrier-protein] synthase II: LN040_10340, fabF.
7) 3-Ketopimeloyl-[acp] methyl ester => 3-Hydroxypimeloyl-[acp] methyl ester. 3-Ketopimeloyl-[acp] methyl ester + NADPH + H+ <=> 3-Hydroxypimeloyl-[acp] methyl ester + NADP+ (R10120, EC 1.1.1.100). Catalysed by 3-oxoacyl-[acyl-carrier protein] reductase: LN040_10330, fabG.
8) 3-Hydroxypimeloyl-[acp] methyl ester => Enoylpimeloyl-[acp] methyl ester. 3-Hydroxypimeloyl-[acp] methyl ester <=> Enoylpimeloyl-[acp] methyl ester + H2O (R10121, EC 4.2.1.59). Catalysed by 3-hydroxyacyl-[acyl-carrier-protein] dehydratase: fabZ, LN040_10325.
9) Enoylpimeloyl-[acp] methyl ester => Pimeloyl-[acyl-carrier protein] methyl ester. Enoylpimeloyl-[acp] methyl ester + NADPH + H+ <=> Pimeloyl-[acyl-carrier protein] methyl ester + NADP+ (R10122, EC 1.3.1.10). Catalysed by enoyl-[acyl-carrier protein] reductase I: LN040_07390.
10) Pimeloyl-[acyl-carrier protein] methyl ester => Pimeloyl-[acyl-carrier protein]. Reaction R09725. No gene is listed for this step.

[Further reactions]
  8-Amino-7-(carboxyamino)nonanoate => Dethiobiotin. 8-Amino-7-(carboxyamino)nonanoate + ATP <=> Dethiobiotin + ADP + Orthophosphate (R12934, EC 6.3.3.3). Catalysed by dethiobiotin synthetase: bioD.
  Biotin => Biotinyl-5'-AMP. ATP + Biotin <=> Diphosphate + Biotinyl-5'-AMP (R01074, EC 6.3.4.15). Catalysed by BirA family transcriptional regulator, biotin operon repressor / biotin---[acetyl-CoA-carboxylase] ligase: LN040_02430, LN040_10310.
  Biotinyl-5'-AMP => Holo-[carboxylase]. Biotinyl-5'-AMP + Apo-[carboxylase] <=> AMP + Holo-[carboxylase] (R05145, EC 6.3.4.15). Catalysed by BirA family transcriptional regulator, biotin operon repressor / biotin---[acetyl-CoA-carboxylase] ligase: LN040_02430, LN040_10310.

This pathway is Biotin metabolism - Desulfovibrio subterraneus.
KEGG pathway dsb00780
Class: Metabolism > Metabolism of cofactors and vitamins

[Modules complete in this genome]
  Biotin biosynthesis, pimeloyl-ACP/CoA => biotin (M00123)
